Myo-inositol biosynthesis in Acanthaster planci

Class: Polyol metabolism. Proteins placed by automatic annotation (unreviewed entries).

Sub-pathway: myo-inositol from D-glucose 6-phosphate
Step 1 of 2: inositol-3-phosphate synthase (EC 5.5.1.4). Genes: LOC110989998 (A0A8B7ZY19)
  D-glucose 6-phosphate = 1D-myo-inositol 3-phosphate [RHEA:10716]
Step 2 of 2: inositol-phosphate phosphatase (EC 3.1.3.25). Genes: LOC110989008 (A0A8B7ZT47)
  a myo-inositol phosphate + H2O = myo-inositol + phosphate [RHEA:24056]
